Galactose metabolism in Acetobacter aceti

Class: Carbohydrate metabolism. Proteins placed by automatic annotation (unreviewed entries).

Member: UDP-glucose 4-epimerase (EC 5.1.3.2). Genes: A0U92_07470 (A0A1U9KKL1)
  UDP-alpha-D-glucose = UDP-alpha-D-galactose [RHEA:22168]
